Organism: Homo sapiens
Evidence: text mining, prediction, high-throughput screens or automatic expansion of pathway diagrams; not curated as such by hand

Text-mined or predicted regulation:
FOXP4 (Forkhead box protein P4) represses transcription of [this gene product] [GEREDB; PMID 18561326]
Transcription factors without a cited paper, each regulates transcription of [this gene product]: AHR, ARNT, CDX2, CEBPB, DUX4, [this gene product], GTF2B, KLF3, MAFB, MAFK, MBD3, NANOG, NCOA3, NME2, NR4A1, ONECUT1, OTX2, PAX8, PCGF2, PDX1, PPARG, RUNX2, SMAD4, SPIB, TCF4, XBP1 [ReMap, DoRothEA confidence D]; CEBPA, CTCF, EGR1, ESR1, GATA3, MITF, PRDM14, STAT1, TFAP2C, VDR [PAZAR, DoRothEA confidence D]; FOXA1 [ENCODE-proximal, HOCOMOCO, JASPAR, PAZAR, ReMap, DoRothEA confidence B]; FOXA2 [HOCOMOCO, JASPAR, ReMap, DoRothEA confidence C]; MEIS1, SATB1 [ARACNe-GTEx, ReMap, DoRothEA confidence C]; POU4F2 [JASPAR, ReMap, DoRothEA confidence C]; SOX2 [PAZAR, ReMap, DoRothEA confidence B]

Target: FOXP2
Identifier: O15409
Protein name: Forkhead box protein P2